Organism: Medicago truncatula
Source: MapMan bin assignment (PLAZA 5.0)

Genes assigned to this bin (1):
- Medtr7g007320

MapMan bin: Carbohydrate metabolism > mannose metabolism > phosphomannose isomerase (PMI)
Identifier: 3.6.1
Parent bin: Carbohydrate metabolism > mannose metabolism
